DNA replication - Pseudarthrobacter quantipunctorum
KEGG pathway pqa03030
Organism: Pseudarthrobacter quantipunctorum (Prokaryotes > Bacteria > Actinomycetota > Pseudarthrobacter)
The steps and any description are KEGG's general ones. This genome's genes are matched to them by orthology.
Only part of this genome's gene assignments is listed here.
Class: Genetic Information Processing > Replication and repair

## Genes
  ligA (WHH00_12325): DNA ligase (NAD+) [K01972; EC 6.5.1.2]
  dnaB (WHH00_18785): replicative DNA helicase [K02314; EC 5.6.2.3]
  dnaG (WHH00_12130): DNA primase [K02316; EC 2.7.7.101]
  polA (WHH00_09775): DNA polymerase I [K02335; EC 2.7.7.7]
  dnaE (WHH00_11035): DNA polymerase III subunit alpha [K02337; EC 2.7.7.7]
  dnaN (WHH00_18510): DNA polymerase III subunit beta [K02338; EC 2.7.7.7]
  holA (WHH00_08860): DNA polymerase III subunit delta [K02340; EC 2.7.7.7]
  WHH00_15785: DNA polymerase III subunit gamma and tau [K02343; EC 2.7.7.7]
